Succinyl-CoA degradation in Anopheles stephensi

Class: Ketone metabolism. Proteins placed by automatic annotation (unreviewed entries).

Sub-pathway: acetoacetyl-CoA from succinyl-CoA
Step 1 of 1: 3-oxoacid CoA-transferase (EC 2.8.3.5). Genes: ASTEI02889 (A0A182Y353)
  a 3-oxo acid + succinyl-CoA = a 3-oxoacyl-CoA + succinate [RHEA:24564]
